Glyoxylate and dicarboxylate metabolism - Pontivivens nitratireducens
KEGG pathway mon00630
Organism: Pontivivens nitratireducens (Prokaryotes > Bacteria > Alphaproteobacteria > Pontivivens)
The steps and any description are KEGG's general ones. This genome's genes are matched to them by orthology.
Class: Metabolism > Carbohydrate metabolism

Ethylmalonyl pathway (module M00373, complete in this genome):
1) Acetyl-CoA => Acetoacetyl-CoA. 2 Acetyl-CoA <=> CoA + Acetoacetyl-CoA (R00238, EC 2.3.1.9). Catalysed by acetyl-CoA C-acetyltransferase: G8E03_03490, G8E03_06145, G8E03_06295, G8E03_09300.
2) Acetoacetyl-CoA => (R)-3-Hydroxybutanoyl-CoA. (R)-3-Hydroxybutanoyl-CoA + NADP+ <=> Acetoacetyl-CoA + NADPH + H+ (R01977, EC 1.1.1.36). Catalysed by acetoacetyl-CoA reductase: phbB (G8E03_06140).
3) (R)-3-Hydroxybutanoyl-CoA => Crotonoyl-CoA. (R)-3-Hydroxybutanoyl-CoA <=> Crotonoyl-CoA + H2O (R03027, EC 4.2.1.55). Catalysed by 3-hydroxybutyryl-CoA dehydratase: G8E03_03840.
4) Crotonoyl-CoA => (2S)-Ethylmalonyl-CoA. (2S)-Ethylmalonyl-CoA + NADP+ <=> Crotonoyl-CoA + CO2 + NADPH + H+ (R09291, EC 1.3.1.85). Catalysed by crotonyl-CoA carboxylase/reductase: ccrA (G8E03_02130).
5) (2S)-Ethylmalonyl-CoA <=> (2R)-Ethylmalonyl-CoA (R09979, EC 5.1.99.1). Catalysed by methylmalonyl-CoA/ethylmalonyl-CoA epimerase: mce (G8E03_06455).
6) (2R)-Ethylmalonyl-CoA <=> (2S)-Methylsuccinyl-CoA (R09292, EC 5.4.99.63). Catalysed by ethylmalonyl-CoA mutase: G8E03_01705.
7) (2S)-Methylsuccinyl-CoA => 2-Methylfumaryl-CoA. (2S)-Methylsuccinyl-CoA + Electron-transferring flavoprotein <=> 2-Methylfumaryl-CoA + Reduced electron-transferring flavoprotein (R09293, EC 1.3.8.12). Catalysed by (2S)-methylsuccinyl-CoA dehydrogenase: G8E03_13660.
8) 2-Methylfumaryl-CoA => L-erythro-3-Methylmalyl-CoA. L-erythro-3-Methylmalyl-CoA <=> 2-Methylfumaryl-CoA + H2O (R05076, EC 4.2.1.148). Catalysed by 2-methylfumaryl-CoA hydratase: G8E03_14620.
9) L-erythro-3-Methylmalyl-CoA => Propanoyl-CoA + Glyoxylate. Propanoyl-CoA + Glyoxylate <=> L-erythro-3-Methylmalyl-CoA (R00934, EC 4.1.3.24). Catalysed by malyl-CoA/(S)-citramalyl-CoA lyase: G8E03_06220.
10) Glyoxylate <=> L-Malyl-CoA. L-Malyl-CoA <=> Acetyl-CoA + Glyoxylate (R00473, EC 4.1.3.24). Catalysed by malyl-CoA/(S)-citramalyl-CoA lyase: G8E03_06220.
11) L-Malyl-CoA => (S)-Malate. L-Malyl-CoA + H2O <=> (S)-Malate + CoA (R10612, EC 3.1.2.30). Catalysed by (3S)-malyl-CoA thioesterase: G8E03_14605.
12) From the product of step 9: Propanoyl-CoA => (S)-Methylmalonyl-CoA. ATP + Propanoyl-CoA + HCO3- <=> ADP + Orthophosphate + (S)-Methylmalonyl-CoA (R01859, EC 6.4.1.3). Catalysed by propionyl-CoA carboxylase alpha subunit: G8E03_05815; propionyl-CoA carboxylase beta subunit: G8E03_05785; acetyl-CoA/propionyl-CoA/long-chain acyl-CoA carboxylase, biotin carboxylase, biotin carboxyl carrier protein: G8E03_02265, G8E03_02305.
13) (S)-Methylmalonyl-CoA => (R)-Methylmalonyl-CoA. (R)-Methylmalonyl-CoA <=> (S)-Methylmalonyl-CoA (R02765, EC 5.1.99.1). Catalysed by methylmalonyl-CoA/ethylmalonyl-CoA epimerase: mce.
14) (R)-Methylmalonyl-CoA <=> Succinyl-CoA (R00833, EC 5.4.99.2). Catalysed by methylmalonyl-CoA mutase: scpA (G8E03_05830); methylmalonyl-CoA mutase, N-terminal domain: G8E03_09035; methylmalonyl-CoA mutase, C-terminal domain: G8E03_09040.

Photorespiration (module M00532, partly present):
1) D-Ribulose 1,5-bisphosphate => 2-Phosphoglycolate + 3-Phospho-D-glycerate. Reaction R03140. No gene is listed for this step.
2) 2-Phosphoglycolate => Glycolate. 2-Phosphoglycolate + H2O <=> Glycolate + Orthophosphate (R01334, EC 3.1.3.18). Catalysed by phosphoglycolate phosphatase: G8E03_04860, G8E03_07895, G8E03_09255, G8E03_09505, G8E03_13870.
3) Glycolate + Oxygen <=> Glyoxylate + Hydrogen peroxide (R00475, EC 1.1.3.15). Catalysed by glycolate dehydrogenase FAD-linked subunit: G8E03_13035; glycolate dehydrogenase FAD-binding subunit: glcE (G8E03_13030); glycolate dehydrogenase iron-sulfur subunit: glcF (G8E03_13025).
4) Hydrogen peroxide => Oxygen. 2 Hydrogen peroxide <=> Oxygen + 2 H2O (R00009, EC 1.11.1.6). Catalysed by catalase: G8E03_02890.
5) From the product of step 3: Glyoxylate + L-Glutamate => 2-Oxoglutarate + Glycine. Glycine + 2-Oxoglutarate <=> Glyoxylate + L-Glutamate (R00372, EC 2.6.1.44). Catalysed by alanine-glyoxylate transaminase / serine-glyoxylate transaminase / serine-pyruvate transaminase: G8E03_09270.
* Alternative to step 5: Glyoxylate => Glycine. L-Alanine + Glyoxylate <=> Pyruvate + Glycine (R00369, EC 2.6.1.44). Catalysed by alanine-glyoxylate transaminase / serine-glyoxylate transaminase / serine-pyruvate transaminase: G8E03_09270.
6) Glycine => L-Serine. 5,10-Methylenetetrahydrofolate + Glycine + H2O <=> Tetrahydrofolate + L-Serine (R00945, EC 2.1.2.1). Catalysed by glycine hydroxymethyltransferase: G8E03_05640.
7) L-Serine + Glyoxylate <=> Hydroxypyruvate + Glycine (R00588, EC 2.6.1.45). Catalysed by alanine-glyoxylate transaminase / serine-glyoxylate transaminase / serine-pyruvate transaminase: G8E03_09270.
8) Hydroxypyruvate => D-Glycerate. D-Glycerate + NAD+ <=> Hydroxypyruvate + NADH + H+ (R01388, EC 1.1.1.26, 1.1.1.81). Catalysed by glyoxylate reductase: G8E03_14385; glyoxylate/hydroxypyruvate reductase: G8E03_01490. Alternatively: D-Glycerate + NADP+ <=> Hydroxypyruvate + NADPH + H+ (R01392, EC 1.1.1.79, 1.1.1.81). Catalysed by glyoxylate/hydroxypyruvate reductase: G8E03_01490.
9) D-Glycerate => 3-Phospho-D-glycerate. Reaction R01514. No gene is listed for this step.
10) From the product of step 7: Glycine => Ammonia. Glycine + Tetrahydrofolate + NAD+ <=> 5,10-Methylenetetrahydrofolate + Ammonia + CO2 + NADH + H+ (R01221, EC 1.4.1.27). Catalysed by glycine cleavage system P protein (glycine dehydrogenase): gcvP (G8E03_01105); dihydrolipoyl dehydrogenase: lpdA (G8E03_10090), lpdA (G8E03_14505); glycine cleavage system T protein (aminomethyltransferase): gcvT (G8E03_01095); glycine cleavage system H protein: gcvH (G8E03_01100).

Methylaspartate cycle (module M00740, partly present):
1) Oxaloacetate + Acetyl-CoA <=> Citrate. Citrate + CoA <=> Acetyl-CoA + H2O + Oxaloacetate (R00351, EC 2.3.3.1). Catalysed by citrate synthase: G8E03_02425, gltA (G8E03_10855).
2) Citrate <=> cis-Aconitate. Citrate <=> cis-Aconitate + H2O (R01325, EC 4.2.1.3). Catalysed by aconitate hydratase A / 2-methylisocitrate dehydratase: acnA (G8E03_08395).
3) cis-Aconitate <=> Isocitrate. Isocitrate <=> cis-Aconitate + H2O (R01900, EC 4.2.1.3). Catalysed by aconitate hydratase A / 2-methylisocitrate dehydratase: acnA.
4) Isocitrate => Oxalosuccinate. Isocitrate + NADP+ <=> Oxalosuccinate + NADPH + H+ (R01899, EC 1.1.1.42). Catalysed by isocitrate dehydrogenase: G8E03_10070, G8E03_17070.
5) Oxalosuccinate => 2-Oxoglutarate. Oxalosuccinate <=> 2-Oxoglutarate + CO2 (R00268, EC 1.1.1.42). Catalysed by isocitrate dehydrogenase: G8E03_10070, G8E03_17070.
6) 2-Oxoglutarate => L-Glutamate. L-Glutamate + NADP+ + H2O <=> 2-Oxoglutarate + Ammonia + NADPH + H+ (R00248, EC 1.4.1.3). Catalysed by glutamate dehydrogenase (NAD(P)+): G8E03_06340.
7) L-Glutamate => L-threo-3-Methylaspartate. Reaction R00262. No gene is listed for this step.
8) L-threo-3-Methylaspartate => Mesaconate. Reaction R03696. No gene is listed for this step.
9) Mesaconate => 2-Methylfumaryl-CoA. Reaction R10904. No gene is listed for this step.
10) 2-Methylfumaryl-CoA => L-erythro-3-Methylmalyl-CoA. Reaction R05076 (G8E03_14620), as in step 8 of module M00373.
11) L-erythro-3-Methylmalyl-CoA => Glyoxylate. Reaction R00934 (G8E03_06220), as in step 9 of module M00373.
12) Glyoxylate + Acetyl-CoA <=> L-Malyl-CoA. Reaction R00473 (G8E03_06220), as in step 10 of module M00373.
13) L-Malyl-CoA => (S)-Malate. Reaction R10612 (G8E03_14605), as in step 11 of module M00373.
14) (S)-Malate <=> Oxaloacetate. (S)-Malate + NAD+ <=> Oxaloacetate + NADH + H+ (R00342, EC 1.1.1.37). Catalysed by malate dehydrogenase: mdh (G8E03_14590).

Further reactions:
* (S)-Malate <=> Glyoxylate. (S)-Malate + CoA <=> Acetyl-CoA + H2O + Glyoxylate (R00472, EC 2.3.3.9). Catalysed by malate synthase: G8E03_08980.
* Glycine + Glyoxylate => D-erythro-3-Hydroxyaspartate. D-erythro-3-Hydroxyaspartate <=> Glycine + Glyoxylate (R09718, EC 4.1.3.41). Catalysed by 3-hydroxy-D-aspartate aldolase: G8E03_01825.
* Formate <=> CO2. Formate + NAD+ <=> H+ + CO2 + NADH (R00519, EC 1.17.1.9). Catalysed by formate dehydrogenase major subunit: fdhF (G8E03_11170); formate dehydrogenase beta subunit: G8E03_13785.
* Glycolate <=> Glyoxylate. Glycolate + NADP+ <=> Glyoxylate + NADPH + H+ (R00465, EC 1.1.1.79). Catalysed by glyoxylate/hydroxypyruvate reductase: G8E03_01490.
* Glycolate => Glyoxylate. Glycolate + Acceptor <=> Glyoxylate + Reduced acceptor (R00476, EC 1.1.99.14). Catalysed by glycolate dehydrogenase FAD-linked subunit: G8E03_13035; glycolate dehydrogenase FAD-binding subunit: glcE; glycolate dehydrogenase iron-sulfur subunit: glcF.
* Glycolate <=> Glyoxylate. Glycolate + NAD+ <=> Glyoxylate + NADH + H+ (R00717, EC 1.1.1.26). Catalysed by glyoxylate reductase: G8E03_14385.
* L-Glutamate => L-Glutamine. ATP + L-Glutamate + Ammonia <=> ADP + Orthophosphate + L-Glutamine (R00253, EC 6.3.1.2). Catalysed by glutamine synthetase: G8E03_07045, G8E03_08875, glnA (G8E03_12025).
* D-Glycerate => 2-Phospho-D-glycerate. D-Glycerate + ATP <=> 2-Phospho-D-glycerate + ADP (R08572, EC 2.7.1.165). Catalysed by glycerate 2-kinase: G8E03_14235.
* Acetate => Acetyl-CoA. ATP + Acetate + CoA <=> AMP + Diphosphate + Acetyl-CoA (R00235, EC 6.2.1.1). Catalysed by acetyl-CoA synthetase: G8E03_02360, acs (G8E03_07140), G8E03_07860.
* 4-Hydroxy-2-oxoglutarate <=> Pyruvate + Glyoxylate (R00470, EC 4.1.3.42). Catalysed by 2-dehydro-3-deoxyphosphogluconate aldolase / (4S)-4-hydroxy-2-oxoglutarate aldolase: eda (G8E03_11115).
* N-Formylderivatives => Formate. 10-Formyltetrahydrofolate + H2O <=> Formate + Tetrahydrofolate (R00944, EC 3.5.1.10). Catalysed by formyltetrahydrofolate deformylase: purU (G8E03_06945).

Modules complete in this genome:
* Ethylmalonyl pathway (M00373)
* Propanoyl-CoA metabolism, propanoyl-CoA => succinyl-CoA (M00741)
* Glycine cleavage system (M00621)
